Organism: Metabacillus mangrovi. Proteins placed by automatic annotation (unreviewed entries).

Sub-pathway: dimethylallyl diphosphate from (2E)-4-hydroxy-3-methylbutenyl diphosphate
Step 1 of 1: 4-hydroxy-3-methylbut-2-enyl diphosphate reductase (EC 1.17.7.4). Genes: ispH (GKZ89_03445, A0A7X2S2D4)
  isopentenyl diphosphate + 2 oxidized [2Fe-2S]-[ferredoxin] + H2O = (2E)-4-hydroxy-3-methylbut-2-enyl diphosphate + 2 reduced [2Fe-2S]-[ferredoxin] + 2 H(+) [RHEA:24488]
  dimethylallyl diphosphate + 2 oxidized [2Fe-2S]-[ferredoxin] + H2O = (2E)-4-hydroxy-3-methylbut-2-enyl diphosphate + 2 reduced [2Fe-2S]-[ferredoxin] + 2 H(+) [RHEA:24825]

Pathway: dimethylallyl diphosphate biosynthesis (isoprenoid biosynthesis) in Metabacillus mangrovi.
